Nanomaterial-induced inflammasome activation
Organism: Sus scrofa. WikiPathways WP3890.
This pathway was inferred from Homo sapiens pathway WP3890.gpml (WP3890_r134328) with a 90.0% conversion rate.
Classified as: innate immune response pathway; xenobiotic metabolic pathway; nanomaterial response pathway; regulatory pathway; macrophage

This is a schematic diagram illustrating putative pathways for NAMP (nanomaterial-associated molecular patters)-induced NLRP3 inflammasome activation. Pathogen-associated molecular patterns (PAMPs) eg. lipopolysaccharides (LPS) are recognized by Toll-like receptors (TLRs) on the cell membrane, which leads to NF-κB activation and upregulation of pro-interleukin (IL)-1β and NLRP3 expression. High aspect radio nanomaterials (i.e. long multiwalled carbon nanotubes) are thought to trigger “frustrated phagocytosis” in macrophages, leading to NADPH oxidase (NOX1) activation, reactive oxygen species (ROS) generation and inflammasome activation. Smaller nanomaterials (i.e. short carbon nanotubes or silver nanoparticles of 28 nm), on the other hand, could be phagocytosed and once inside the cell induce lysosomal damage leading to release of cathepsins which cause mitochondrial damage and ROS production. In both cases, interaction of phagocytes with NAMPs induces an overproduction of ROS which results in assembly of NLRP3, ASC (apoptosis-associated speck-like protein containing a CARD), and pro-caspase-1 into the multimeric inflammasome complex, resulting in activation of caspase-1, and release of mature IL-1β, a key pro-inflammatory mediator.

Interactions (the order is not curated; it follows the arrows of the diagram):
1. Nanomaterial-associated molecular patterns stimulates NOX1
2. Nanomaterial-associated molecular patterns stimulates Lysosome
3. NOX1 leads to ROS
4. ROS leads to NLRP3:CASP1:PYCARD complex
5. Lysosome leads to CTSB
6. Lysosome leads to ROS
7. CTSB leads to mitochondria
8. mitochondria leads to ROS
9. PAMPs binds TLR4
10. TLR4 leads to NFKB1
11. NFKB1 leads to NLRP3:CASP1:PYCARD complex
12. NFKB1 -> IL1B RNA [nucleus] (transcription/translation)
13. IL1B RNA [nucleus] leads to pro-IL-1b
14. pro-IL-1b is converted to IL1B (catalysed by CASP1)
15. Potassium is converted to Potassium
16. Potassium leads to NLRP3:CASP1:PYCARD complex
17. CASP1 leads to CASP1

Genes and proteins (9): IL1B, NLRP3, CTSB, pro-IL-1b, NFKB1, TLR4, CASP1, PYCARD, NOX1

Metabolites: ROS (CHEBI:26523), Potassium (HMDB0000586)

Diagram labels: Inflammasome; Nucleus
References:
- Farrera C et al. (2015) It takes two to tango: Understanding the interactions between engineered nanomaterials and the immune system. Eur J Pharm Biopharm. PMID 25770769
- Bhattacharya K et al. (2013) Mechanisms of carbon nanotube-induced toxicity: focus on pulmonary inflammation. Adv Drug Deliv Rev. PMID 23751779